L-arginine biosynthesis in Tindallia californiensis

Class: Amino-acid biosynthesis. Proteins placed by automatic annotation (unreviewed entries).

Sub-pathway: N(2)-acetyl-L-ornithine from L-glutamate
Step 1 of 4: amino-acid N-acetyltransferase (EC 2.3.1.1); glutamate N-acetyltransferase (EC 2.3.1.35). Genes: argJ (SAMN05192546_101145, A0A1H3IGH7)
  L-glutamate + acetyl-CoA = N-acetyl-L-glutamate + CoA + H(+) [RHEA:24292]
  N(2)-acetyl-L-ornithine + L-glutamate = N-acetyl-L-glutamate + L-ornithine [RHEA:15349]
Step 2 of 4: acetylglutamate kinase (EC 2.7.2.8). Genes: argB (SAMN05192546_101144, A0A1H3IHE1)
  N-acetyl-L-glutamate + ATP = N-acetyl-L-glutamyl 5-phosphate + ADP [RHEA:14629]
Step 3 of 4: N-acetyl-gamma-glutamyl-phosphate reductase (EC 1.2.1.38). Genes: argC (SAMN05192546_101146, A0A1H3II67)
  N-acetyl-L-glutamate 5-semialdehyde + phosphate + NADP(+) = N-acetyl-L-glutamyl 5-phosphate + NADPH + H(+) [RHEA:21588]
Step 4 of 4: acetylornithine transaminase (EC 2.6.1.11). Genes: argD (SAMN05192546_101143, A0A1H3IG54)
  N(2)-acetyl-L-ornithine + 2-oxoglutarate = N-acetyl-L-glutamate 5-semialdehyde + L-glutamate [RHEA:18049]

Sub-pathway: carbamoyl phosphate from bicarbonate
Step 1 of 1: carbamoyl-phosphate synthase (glutamine-hydrolyzing) (EC 6.3.5.5). Genes: carA (SAMN05192546_10353, A0A1H3L436), carA (SAMN05192546_11198, A0A1H3R2R1)
  hydrogencarbonate + L-glutamine + 2 ATP + H2O = carbamoyl phosphate + L-glutamate + 2 ADP + phosphate + 2 H(+) [RHEA:18633]
  L-glutamine + H2O = L-glutamate + NH4(+) [RHEA:15889]
Step 1 of 1: carbamoyl-phosphate synthase (glutamine-hydrolyzing) (EC 6.3.5.5); carbamoyl-phosphate synthase (ammonia) (EC 6.3.4.16). Genes: carB (SAMN05192546_10352, A0A1H3L404), carB (SAMN05192546_11199, A0A1H3R1X8)
  hydrogencarbonate + L-glutamine + 2 ATP + H2O = carbamoyl phosphate + L-glutamate + 2 ADP + phosphate + 2 H(+) [RHEA:18633]
  hydrogencarbonate + NH4(+) + 2 ATP = carbamoyl phosphate + 2 ADP + phosphate + 2 H(+) [RHEA:18029]

Sub-pathway: L-arginine from L-ornithine and carbamoyl phosphate
Step 2 of 3: argininosuccinate synthase (EC 6.3.4.5). Genes: argG (SAMN05192546_102400, A0A1H3KKJ7)
  L-citrulline + L-aspartate + ATP = 2-(N(omega)-L-arginino)succinate + AMP + diphosphate + H(+) [RHEA:10932]
Step 3 of 3: argininosuccinate lyase (EC 4.3.2.1). Genes: argH (SAMN05192546_104246, A0A1H3MRW1)
  2-(N(omega)-L-arginino)succinate = fumarate + L-arginine [RHEA:24020]

Not placed at a step:
Other members. Genes: argR (SAMN05192546_105165, A0A1H3NK68)
